Guanine degradation in Oleispira antarctica RB-8

Class: Purine metabolism. Proteins placed by automatic annotation (unreviewed entries).

Sub-pathway: xanthine from guanine
Step 1 of 1: guanine deaminase (EC 3.5.4.3). Genes: guaD (OLEAN_C32610, R4YQS2)
  guanine + H2O + H(+) = xanthine + NH4(+) [RHEA:14665]
